SLC43A1
Organism: Homo sapiens
Evidence: text mining, prediction, high-throughput screens or automatic expansion of pathway diagrams; not curated as such by hand
Identifier: O75387
Protein name: Large neutral amino acids transporter small subunit 3

Text-mined or predicted regulation:
1. Transcription factors without a cited paper, each regulates transcription of SLC43A1: AR, ERG [IntAct, DoRothEA confidence D]; ARID2, BHLHE40, CEBPD, ETV4, FOXP2, HBP1, HMGN3, HNF4G, IRF9, NEUROD1, RARA, THAP1, USF2 [ReMap, DoRothEA confidence D]; CEBPA, CTCF, E2F1, E2F4, EGR1, ETS1, FOS, GATA3, HNF4A, MITF, SOX2, SPI1, TFAP2C [PAZAR, DoRothEA confidence D]; MYC [RegNetwork, TRED, DoRothEA confidence D]